Organism: Beta vulgaris subsp. vulgaris
Source: MapMan bin assignment (MapMan store resource 534)

Genes assigned to this bin (1):
- bv7_169480_uxot

MapMan bin: Protein biosynthesis > ribosome biogenesis > large ribosomal subunit (LSU) > LSU processome > pre-60S ribosomal subunit nuclear export > NOC export complexes > component NOC1/SWA2
Identifier: 17.1.2.2.2.1.1
Parent bin: Protein biosynthesis > ribosome biogenesis > large ribosomal subunit (LSU) > LSU processome > pre-60S ribosomal subunit nuclear export > NOC export complexes
